# RNA biosynthesis > transcriptional regulation > Homeobox  transcription factor superfamily > transcription factor (LD)

Organism: Physcomitrium patens
Source: MapMan bin assignment (PLAZA 5.0)

Genes assigned to this bin (1):
- LOC112284703 (uncharacterized LOC112284703)

Identifier: 15.5.3.9
Parent bin: RNA biosynthesis > transcriptional regulation > Homeobox  transcription factor superfamily
